# Purine metabolism - Shewanella oncorhynchi
KEGG pathway sog00230
Organism: Shewanella oncorhynchi (Prokaryotes > Bacteria > other Gammaproteobacteria > Shewanella)
Derived from the reference map by orthology, which does not show that the pathway is active here.
Class: Metabolism > Nucleotide metabolism

## De novo purine biosynthesis, PRPP + glutamine => IMP (module M00048, complete in this genome)
1. 5-Phospho-alpha-D-ribose 1-diphosphate + L-Glutamine => 5-Phosphoribosylamine. 5-Phosphoribosylamine + Diphosphate + L-Glutamate <=> L-Glutamine + 5-Phospho-alpha-D-ribose 1-diphosphate + H2O (R01072, EC 2.4.2.14). Catalysed by amidophosphoribosyltransferase: purF (RA178_08305).
2. 5-Phosphoribosylamine => 5'-Phosphoribosylglycinamide. ATP + 5-Phosphoribosylamine + Glycine <=> ADP + Orthophosphate + 5'-Phosphoribosylglycinamide (R04144, EC 6.3.4.13). Catalysed by phosphoribosylamine---glycine ligase: purD (RA178_19710).
3. 5'-Phosphoribosylglycinamide => 5'-Phosphoribosyl-N-formylglycinamide. 10-Formyltetrahydrofolate + 5'-Phosphoribosylglycinamide <=> Tetrahydrofolate + 5'-Phosphoribosyl-N-formylglycinamide (R04325, EC 2.1.2.2). Catalysed by phosphoribosylglycinamide formyltransferase 1: purN (RA178_13785). Alternatively: Formate + ATP + 5'-Phosphoribosylglycinamide <=> ADP + Orthophosphate + 5'-Phosphoribosyl-N-formylglycinamide (R06974, EC 6.3.1.21). Catalysed by phosphoribosylglycinamide formyltransferase 2: purT (RA178_17035).
4. 5'-Phosphoribosyl-N-formylglycinamide => 2-(Formamido)-N1-(5'-phosphoribosyl)acetamidine. ATP + 5'-Phosphoribosyl-N-formylglycinamide + L-Glutamine + H2O <=> ADP + Orthophosphate + 2-(Formamido)-N1-(5'-phosphoribosyl)acetamidine + L-Glutamate (R04463, EC 6.3.5.3). Catalysed by phosphoribosylformylglycinamidine synthase: purL (RA178_07045).
5. 2-(Formamido)-N1-(5'-phosphoribosyl)acetamidine => Aminoimidazole ribotide. ATP + 2-(Formamido)-N1-(5'-phosphoribosyl)acetamidine <=> ADP + Orthophosphate + Aminoimidazole ribotide (R04208, EC 6.3.3.1). Catalysed by phosphoribosylformylglycinamidine cyclo-ligase: purM (RA178_13780).
6. Aminoimidazole ribotide => 5-Carboxyamino-1-(5-phospho-D-ribosyl)imidazole. ATP + Aminoimidazole ribotide + HCO3- <=> ADP + Orthophosphate + 5-Carboxyamino-1-(5-phospho-D-ribosyl)imidazole (R07404, EC 6.3.4.18). Catalysed by 5-(carboxyamino)imidazole ribonucleotide synthase: purK (RA178_16785).
7. 5-Carboxyamino-1-(5-phospho-D-ribosyl)imidazole <=> 1-(5-Phospho-D-ribosyl)-5-amino-4-imidazolecarboxylate (R07405, EC 5.4.99.18). Catalysed by 5-(carboxyamino)imidazole ribonucleotide mutase: purE (RA178_16780).
8. 1-(5-Phospho-D-ribosyl)-5-amino-4-imidazolecarboxylate <=> 1-(5'-Phosphoribosyl)-5-amino-4-(N-succinocarboxamide)-imidazole. ATP + 1-(5-Phospho-D-ribosyl)-5-amino-4-imidazolecarboxylate + L-Aspartate <=> ADP + Orthophosphate + 1-(5'-Phosphoribosyl)-5-amino-4-(N-succinocarboxamide)-imidazole (R04591, EC 6.3.2.6). Catalysed by phosphoribosylaminoimidazole-succinocarboxamide synthase: RA178_02845.
9. 1-(5'-Phosphoribosyl)-5-amino-4-(N-succinocarboxamide)-imidazole <=> 1-(5'-Phosphoribosyl)-5-amino-4-imidazolecarboxamide. 1-(5'-Phosphoribosyl)-5-amino-4-(N-succinocarboxamide)-imidazole <=> Fumarate + 1-(5'-Phosphoribosyl)-5-amino-4-imidazolecarboxamide (R04559, EC 4.3.2.2). Catalysed by adenylosuccinate lyase: purB (RA178_10125).
10. 1-(5'-Phosphoribosyl)-5-amino-4-imidazolecarboxamide => 1-(5'-Phosphoribosyl)-5-formamido-4-imidazolecarboxamide. 10-Formyltetrahydrofolate + 1-(5'-Phosphoribosyl)-5-amino-4-imidazolecarboxamide <=> Tetrahydrofolate + 1-(5'-Phosphoribosyl)-5-formamido-4-imidazolecarboxamide (R04560, EC 2.1.2.3). Catalysed by phosphoribosylaminoimidazolecarboxamide formyltransferase / IMP cyclohydrolase: purH (RA178_19705).
11. 1-(5'-Phosphoribosyl)-5-formamido-4-imidazolecarboxamide <=> IMP. IMP + H2O <=> 1-(5'-Phosphoribosyl)-5-formamido-4-imidazolecarboxamide (R01127, EC 3.5.4.10). Catalysed by phosphoribosylaminoimidazolecarboxamide formyltransferase / IMP cyclohydrolase: purH.

## Guanine ribonucleotide biosynthesis, IMP => GDP,GTP (module M00050, complete in this genome)
1. IMP => Xanthosine 5'-phosphate. IMP + NAD+ + H2O <=> Xanthosine 5'-phosphate + NADH + H+ (R01130, EC 1.1.1.205). Catalysed by IMP dehydrogenase: guaB (RA178_07025).
2. Xanthosine 5'-phosphate => GMP. ATP + Xanthosine 5'-phosphate + Ammonia <=> AMP + Diphosphate + GMP (R01230, EC 6.3.5.2). Catalysed by GMP synthase (glutamine-hydrolysing): guaA (RA178_07030), RA178_17580. Alternatively: ATP + Xanthosine 5'-phosphate + L-Glutamine + H2O <=> AMP + Diphosphate + GMP + L-Glutamate (R01231, EC 6.3.5.2). Catalysed by GMP synthase (glutamine-hydrolysing): guaA, RA178_17580.
3. GMP <=> GDP. ATP + GMP <=> ADP + GDP (R00332, EC 2.7.4.8). Catalysed by guanylate kinase: gmk (RA178_01965).
4. GDP <=> GTP. ATP + GDP <=> ADP + GTP (R00330, EC 2.7.4.6). Catalysed by nucleoside-diphosphate kinase: ndk (RA178_10565).

## Adenine ribonucleotide biosynthesis, IMP => ADP,ATP (module M00049, complete in this genome)
1. IMP => N6-(1,2-Dicarboxyethyl)-AMP. GTP + IMP + L-Aspartate <=> GDP + Orthophosphate + N6-(1,2-Dicarboxyethyl)-AMP (R01135, EC 6.3.4.4). Catalysed by adenylosuccinate synthase: RA178_03455, RA178_05790.
2. N6-(1,2-Dicarboxyethyl)-AMP => AMP. N6-(1,2-Dicarboxyethyl)-AMP <=> Fumarate + AMP (R01083, EC 4.3.2.2). Catalysed by adenylosuccinate lyase: purB.
3. AMP <=> ADP. ATP + AMP <=> 2 ADP (R00127, EC 2.7.4.3). Catalysed by adenylate kinase: adk (RA178_09255).
4. ADP <=> ATP. ATP + NDP <=> ADP + Nucleoside triphosphate (R00331, EC 2.7.4.6). Catalysed by nucleoside-diphosphate kinase: ndk.

## Deoxyribonucleotide biosynthesis, ADP/GDP/CDP/UDP => dATP/dGTP/dCTP/dUTP (module M00053, complete in this genome)
1. ADP => dADP. dADP + Thioredoxin disulfide + H2O <=> Thioredoxin + ADP (R02017, EC 1.17.4.1). Catalysed by ribonucleoside-diphosphate reductase alpha chain: nrdA (RA178_11100); ribonucleoside-diphosphate reductase beta chain: nrdB (RA178_11095).
2. dADP <=> dATP. ATP + dADP <=> ADP + dATP (R01137, EC 2.7.4.6). Catalysed by nucleoside-diphosphate kinase: ndk.
3. New starting compound: GDP => dGDP. dGDP + Thioredoxin disulfide + H2O <=> GDP + Thioredoxin (R02019, EC 1.17.4.1). Catalysed by ribonucleoside-diphosphate reductase alpha chain: nrdA; ribonucleoside-diphosphate reductase beta chain: nrdB.
4. dGDP <=> dGTP. ATP + dGDP <=> ADP + dGTP (R01857, EC 2.7.4.6). Catalysed by nucleoside-diphosphate kinase: ndk.
5. New starting compound: CDP => dCDP. dCDP + Thioredoxin disulfide + H2O <=> Thioredoxin + CDP (R02024, EC 1.17.4.1). Catalysed by ribonucleoside-diphosphate reductase alpha chain: nrdA; ribonucleoside-diphosphate reductase beta chain: nrdB.
6. dCDP => dCTP. ATP + dCDP <=> ADP + dCTP (R02326, EC 2.7.4.6). Catalysed by nucleoside-diphosphate kinase: ndk.
7. New starting compound: UDP => dUDP. dUDP + Thioredoxin disulfide + H2O <=> Thioredoxin + UDP (R02018, EC 1.17.4.1). Catalysed by ribonucleoside-diphosphate reductase alpha chain: nrdA; ribonucleoside-diphosphate reductase beta chain: nrdB.
8. dUDP => dUTP. ATP + dUDP <=> ADP + dUTP (R02331, EC 2.7.4.6). Catalysed by nucleoside-diphosphate kinase: ndk.

## Adenine ribonucleotide degradation, AMP => Urate (module M00958, partly present)
1. AMP => IMP. Reaction R00181. No gene is listed for this step.
2. IMP => Inosine. IMP + H2O <=> Inosine + Orthophosphate (R01126, EC 3.1.3.5). Catalysed by 5'-nucleotidase: RA178_06970; 5'-nucleotidase: RA178_13790; 5'/3'-nucleotidase: surE (RA178_06080); 5'-nucleotidase / UDP-sugar diphosphatase: ushA (RA178_09000).
3. From the substrate of step 1: AMP => Adenosine. AMP + H2O <=> Adenosine + Orthophosphate (R00183, EC 3.1.3.5). Catalysed by 5'-nucleotidase: RA178_06970; 5'-nucleotidase: RA178_13790; 5'/3'-nucleotidase: surE; 5'-nucleotidase / UDP-sugar diphosphatase: ushA.
4. Adenosine => Inosine. Adenosine + H2O <=> Inosine + Ammonia (R01560, EC 3.5.4.4). Catalysed by adenosine deaminase: add (RA178_21940); purine-nucleoside/S-methyl-5'-thioadenosine phosphorylase / adenosine deaminase: pgeF (RA178_16875).
5. Inosine <=> Hypoxanthine. Inosine + Orthophosphate <=> Hypoxanthine + alpha-D-Ribose 1-phosphate (R01863, EC 2.4.2.1). Catalysed by purine-nucleoside phosphorylase: xapA (RA178_06555); purine-nucleoside phosphorylase: deoD (RA178_00495), deoD (RA178_05670), deoD (RA178_13405); purine-nucleoside/S-methyl-5'-thioadenosine phosphorylase / adenosine deaminase: pgeF; purine/pyrimidine-nucleoside phosphorylase: RA178_01450.
6. Hypoxanthine => Xanthine. Reaction R01768 or R01769. No gene is listed for this step.
7. Xanthine => Urate. Reaction R02103 or R02107. No gene is listed for this step.

## Guanine ribonucleotide degradation, GMP => Urate (module M00959, partly present)
1. GMP => Guanosine. GMP + H2O <=> Guanosine + Orthophosphate (R01227, EC 3.1.3.5). Catalysed by 5'-nucleotidase: RA178_06970; 5'-nucleotidase: RA178_13790; 5'/3'-nucleotidase: surE; 5'-nucleotidase / UDP-sugar diphosphatase: ushA.
2. Guanosine <=> Guanine. Guanosine + Orthophosphate <=> Guanine + alpha-D-Ribose 1-phosphate (R02147, EC 2.4.2.1). Catalysed by purine-nucleoside phosphorylase: xapA; purine-nucleoside phosphorylase: deoD; purine-nucleoside/S-methyl-5'-thioadenosine phosphorylase / adenosine deaminase: pgeF; purine/pyrimidine-nucleoside phosphorylase: RA178_01450.
3. Guanine => Xanthine. Reaction R01676. No gene is listed for this step.
4. Xanthine => Urate. Reaction R02103 or R02107. No gene is listed for this step.

## Further reactions
D-Ribose 5-phosphate => 5-Phospho-alpha-D-ribose 1-diphosphate. ATP + D-Ribose 5-phosphate <=> AMP + 5-Phospho-alpha-D-ribose 1-diphosphate (R01049, EC 2.7.6.1). Catalysed by ribose-phosphate pyrophosphokinase: prs (RA178_08920), RA178_18250.
1-(5'-Phosphoribosyl)-5-amino-4-imidazolecarboxamide <=> 5-Amino-4-imidazolecarboxyamide. 1-(5'-Phosphoribosyl)-5-amino-4-imidazolecarboxamide + Diphosphate <=> 5-Amino-4-imidazolecarboxyamide + 5-Phospho-alpha-D-ribose 1-diphosphate (R04378, EC 2.4.2.7). Catalysed by adenine phosphoribosyltransferase: apt (RA178_09045).
AMP => Adenine. AMP + H2O <=> Adenine + D-Ribose 5-phosphate (R00182, EC 3.2.2.4). Catalysed by pyrimidine/purine-5'-nucleotide nucleosidase: ppnN (RA178_15575).
Hypoxanthine => IMP. IMP + Diphosphate <=> Hypoxanthine + 5-Phospho-alpha-D-ribose 1-diphosphate (R01132, EC 2.4.2.8). Catalysed by hypoxanthine phosphoribosyltransferase: hpt (RA178_18110).
Adenine <=> Deoxyadenosine. Deoxyadenosine + Orthophosphate <=> Adenine + 2-Deoxy-D-ribose 1-phosphate (R02557, EC 2.4.2.1). Catalysed by purine-nucleoside phosphorylase: xapA; purine-nucleoside phosphorylase: deoD.
dAMP <=> dADP. ATP + dAMP <=> ADP + dADP (R01547, EC 2.7.4.3). Catalysed by adenylate kinase: adk.
dAMP <=> Deoxyadenosine. dAMP + H2O <=> Deoxyadenosine + Orthophosphate (R02088, EC 3.1.3.5, 3.1.3.89). Catalysed by 5'-nucleotidase: RA178_06970; 5'-nucleotidase: RA178_13790; 5'/3'-nucleotidase: surE; 5'-deoxynucleotidase: yfbR (RA178_11825); 5'-nucleotidase / UDP-sugar diphosphatase: ushA.
Deoxyadenosine => Deoxyinosine. Deoxyadenosine + H2O <=> Deoxyinosine + Ammonia (R02556, EC 3.5.4.4). Catalysed by adenosine deaminase: add.
Deoxyinosine <=> Hypoxanthine. Deoxyinosine + Orthophosphate <=> Hypoxanthine + 2-Deoxy-D-ribose 1-phosphate (R02748, EC 2.4.2.1). Catalysed by purine-nucleoside phosphorylase: xapA; purine-nucleoside phosphorylase: deoD.
AMP <=> Adenine. AMP + Diphosphate <=> Adenine + 5-Phospho-alpha-D-ribose 1-diphosphate (R00190, EC 2.4.2.7). Catalysed by adenine phosphoribosyltransferase: apt.
Inosine <=> IMP. ATP + Inosine <=> ADP + IMP (R01131, EC 2.7.1.73). Catalysed by inosine kinase: RA178_09265.
Adenosine <=> Adenine. Adenosine + Orthophosphate <=> Adenine + alpha-D-Ribose 1-phosphate (R01561, EC 2.4.2.1). Catalysed by purine-nucleoside phosphorylase: xapA; purine-nucleoside phosphorylase: deoD; purine-nucleoside/S-methyl-5'-thioadenosine phosphorylase / adenosine deaminase: pgeF; purine/pyrimidine-nucleoside phosphorylase: RA178_01450.
Xanthine => Xanthosine 5'-phosphate. Xanthosine 5'-phosphate + Diphosphate <=> Xanthine + 5-Phospho-alpha-D-ribose 1-diphosphate (R02142, EC 2.4.2.8). Catalysed by hypoxanthine phosphoribosyltransferase: hpt.
Xanthosine 5'-phosphate => Xanthosine. Xanthosine 5'-phosphate + H2O <=> Xanthosine + Orthophosphate (R02719, EC 3.1.3.5). Catalysed by 5'-nucleotidase: RA178_06970; 5'-nucleotidase: RA178_13790; 5'/3'-nucleotidase: surE; 5'-nucleotidase / UDP-sugar diphosphatase: ushA.
Xanthosine <=> Xanthine. Xanthosine + Orthophosphate <=> Xanthine + alpha-D-Ribose 1-phosphate (R02297, EC 2.4.2.1). Catalysed by purine-nucleoside phosphorylase: xapA; purine-nucleoside phosphorylase: deoD; purine/pyrimidine-nucleoside phosphorylase: RA178_01450.
P1,P4-Bis(5'-adenosyl)tetraphosphate => ADP. P1,P4-Bis(5'-adenosyl)tetraphosphate + H2O <=> 2 ADP (R00125, EC 3.6.1.41). Catalysed by bis(5'-nucleosyl)-tetraphosphatase (symmetrical): RA178_17105.
ATP => AMP. ATP + H2O <=> AMP + Diphosphate (R00087, EC 3.6.1.9). Catalysed by nucleoside triphosphate diphosphatase: mazG (RA178_06045).
ATP => 3',5'-Cyclic AMP. ATP <=> 3',5'-Cyclic AMP + Diphosphate (R00089, EC 4.6.1.1). Catalysed by adenylate cyclase: RA178_16240; adenylate cyclase, class 1: RA178_20020; adenylate cyclase, class 2: cyaB (RA178_04265).
3',5'-Cyclic AMP => AMP. 3',5'-Cyclic AMP + H2O <=> AMP (R00191, EC 3.1.4.53). Catalysed by 3',5'-cyclic-AMP phosphodiesterase: cpdA (RA178_03840).
ATP => dATP. ATP + Formate <=> dATP + CO2 + H2O (R11634, EC 1.1.98.6). Catalysed by ribonucleoside-triphosphate reductase (formate): nrdD (RA178_14095).
GMP <=> Guanosine. ATP + Guanosine <=> ADP + GMP (R01228, EC 2.7.1.73). Catalysed by inosine kinase: RA178_09265.
Guanine => GMP. GMP + Diphosphate <=> Guanine + 5-Phospho-alpha-D-ribose 1-diphosphate (R01229, EC 2.4.2.8). Catalysed by hypoxanthine phosphoribosyltransferase: hpt.
dGTP => dGMP. dGTP + H2O <=> dGMP + Diphosphate (R01855, EC 3.6.1.-). Catalysed by XTP/dITP diphosphohydrolase: rdgB (RA178_06795).
dGMP <=> Deoxyguanosine. dGMP + H2O <=> Deoxyguanosine + Orthophosphate (R01968, EC 3.1.3.5, 3.1.3.89). Catalysed by 5'-nucleotidase: RA178_06970; 5'-nucleotidase: RA178_13790; 5'/3'-nucleotidase: surE; 5'-deoxynucleotidase: yfbR; 5'-nucleotidase / UDP-sugar diphosphatase: ushA.
dGMP <=> dGDP. ATP + dGMP <=> ADP + dGDP (R02090, EC 2.7.4.8). Catalysed by guanylate kinase: gmk.
N6-Succino-2-amino-2'-deoxyadenylate => dZMP. N6-Succino-2-amino-2'-deoxyadenylate <=> dZMP + Fumarate (R12851, EC 4.3.2.2). Catalysed by adenylosuccinate lyase: purB.
dZMP => dZDP. dZMP + ATP <=> dZDP + ADP (R12852, EC 2.7.4.8). Catalysed by guanylate kinase: gmk.
dZDP => dZTP. dZDP + ATP <=> dZTP + ADP (R12853, EC 2.7.4.6). Catalysed by nucleoside-diphosphate kinase: ndk.
Deoxyguanosine <=> Guanine. Deoxyguanosine + Orthophosphate <=> Guanine + 2-Deoxy-D-ribose 1-phosphate (R01969, EC 2.4.2.1). Catalysed by purine-nucleoside phosphorylase: xapA; purine-nucleoside phosphorylase: deoD.
dGTP => Deoxyguanosine. dGTP + H2O <=> Deoxyguanosine + Triphosphate (R01856, EC 3.1.5.1). Catalysed by dGTPase: RA178_11830.
GTP => GMP. GTP + H2O <=> GMP + Diphosphate (R00426, EC 3.6.1.9). Catalysed by nucleoside triphosphate diphosphatase: mazG.
GTP => Guanosine 3'-diphosphate 5'-triphosphate. ATP + GTP <=> AMP + Guanosine 3'-diphosphate 5'-triphosphate (R00429, EC 2.7.6.5). Catalysed by GTP pyrophosphokinase: relA (RA178_06000); GTP diphosphokinase / guanosine-3',5'-bis(diphosphate) 3'-diphosphatase: spoT (RA178_01955).
Guanosine 3'-diphosphate 5'-triphosphate <=> Guanosine 3',5'-bis(diphosphate). Guanosine 3'-diphosphate 5'-triphosphate + H2O <=> Guanosine 3',5'-bis(diphosphate) + Orthophosphate (R03409, EC 3.6.1.11, 3.6.1.40). Catalysed by exopolyphosphatase / guanosine-5'-triphosphate,3'-diphosphate pyrophosphatase: ppx (RA178_13260), RA178_19880.
Guanosine 3',5'-bis(diphosphate) <=> GDP. Guanosine 3',5'-bis(diphosphate) + H2O <=> GDP + Diphosphate (R00336, EC 3.1.7.2). Catalysed by GTP diphosphokinase / guanosine-3',5'-bis(diphosphate) 3'-diphosphatase: spoT.
GTP => 3',5'-Cyclic GMP. GTP <=> 3',5'-Cyclic GMP + Diphosphate (R00434, EC 4.6.1.1). Catalysed by adenylate cyclase: RA178_16240; adenylate cyclase, class 1: RA178_20020; adenylate cyclase, class 2: cyaB.
GTP => dGTP. GTP + Formate <=> dGTP + CO2 + H2O (R11633, EC 1.1.98.6). Catalysed by ribonucleoside-triphosphate reductase (formate): nrdD.
ITP => IDP. ITP + H2O <=> IDP + Orthophosphate (R00719, EC 3.6.1.73). Catalysed by inosine/xanthosine triphosphatase: yjjX (RA178_17940).
IDP <=> ITP. ATP + IDP <=> ADP + ITP (R00722, EC 2.7.4.6). Catalysed by nucleoside-diphosphate kinase: ndk.
ITP => IMP. ITP + H2O <=> IMP + Diphosphate (R00720, EC 3.6.1.66). Catalysed by XTP/dITP diphosphohydrolase: rdgB; nucleoside triphosphate diphosphatase: mazG.
ADP-ribose => D-Ribose 5-phosphate. ADP-ribose + H2O <=> AMP + D-Ribose 5-phosphate (R01054, EC 3.6.1.13, 3.6.1.-). Catalysed by ADP-ribose diphosphatase: nudF (RA178_03830); ADP compounds hydrolase: nudE (RA178_00900).
alpha-D-Ribose 1-phosphate <=> D-Ribose 5-phosphate (R01057, EC 5.4.2.2, 5.4.2.7). Catalysed by phosphoglucomutase: pgm (RA178_11770); phosphopentomutase: RA178_05665.
XTP => Xanthosine 5'-phosphate. XTP + H2O <=> Xanthosine 5'-phosphate + Diphosphate (R02720, EC 3.6.1.66). Catalysed by XTP/dITP diphosphohydrolase: rdgB.
dIDP <=> dITP. ATP + dIDP <=> ADP + dITP (R03530, EC 2.7.4.6). Catalysed by nucleoside-diphosphate kinase: ndk.
dITP => 2'-Deoxyinosine 5'-phosphate. dITP + H2O <=> 2'-Deoxyinosine 5'-phosphate + Diphosphate (R03531, EC 3.6.1.66). Catalysed by XTP/dITP diphosphohydrolase: rdgB.
2',3'-Cyclic AMP => 3'-AMP. 2',3'-Cyclic AMP + H2O <=> 3'-AMP (R03537, EC 3.1.4.16). Catalysed by 2',3'-cyclic-nucleotide 2'-phosphodiesterase / 3'-nucleotidase: RA178_08745.
3'-AMP => Adenosine. 3'-AMP + H2O <=> Adenosine + Orthophosphate (R01562, EC 3.1.3.6). Catalysed by 2',3'-cyclic-nucleotide 2'-phosphodiesterase / 3'-nucleotidase: RA178_08745; 5'/3'-nucleotidase: surE.
2',3'-Cyclic GMP => Guanosine 3'-phosphate. 2',3'-Cyclic GMP + H2O <=> Guanosine 3'-phosphate (R05135, EC 3.1.4.16). Catalysed by 2',3'-cyclic-nucleotide 2'-phosphodiesterase / 3'-nucleotidase: RA178_08745.
Guanosine 3'-phosphate => Guanosine. Guanosine 3'-phosphate + H2O <=> Guanosine + Orthophosphate (R02148, EC 3.1.3.6). Catalysed by 2',3'-cyclic-nucleotide 2'-phosphodiesterase / 3'-nucleotidase: RA178_08745; 5'/3'-nucleotidase: surE.
Sulfate => Adenylyl sulfate. ATP + Sulfate <=> Diphosphate + Adenylyl sulfate (R00529, EC 2.7.7.4). Catalysed by sulfate adenylyltransferase subunit 1: cysN (RA178_04505); sulfate adenylyltransferase subunit 2: cysD (RA178_04500).
Adenylyl sulfate => 3'-Phosphoadenylyl sulfate. ATP + Adenylyl sulfate <=> ADP + 3'-Phosphoadenylyl sulfate (R00509, EC 2.7.1.25). Catalysed by adenylylsulfate kinase: cysC (RA178_04515).

## Modules complete in this genome
De novo purine biosynthesis, PRPP + glutamine => IMP (M00048)
Adenine ribonucleotide biosynthesis, IMP => ADP,ATP (M00049)
Guanine ribonucleotide biosynthesis, IMP => GDP,GTP (M00050)
Deoxyribonucleotide biosynthesis, ADP/GDP/CDP/UDP => dATP/dGTP/dCTP/dUTP (M00053)
PRPP biosynthesis, ribose-5P => PRPP (M00005)
